Sphingolipid metabolism in Botrytis elliptica

Class: Lipid metabolism. Proteins placed by automatic annotation (unreviewed entries).

Member: sphingolipid 4-desaturase (EC 1.14.19.17). Genes: BELL_0015g00390 (A0A4Z1K3I2)
  an N-acylsphinganine + 2 Fe(II)-[cytochrome b5] + O2 + 2 H(+) = an N-acylsphing-4-enine + 2 Fe(III)-[cytochrome b5] + 2 H2O [RHEA:46544]
Other members. Genes: BELL_0958g00050 (A0A4Z1IYA4), BELL_0451g00110 (A0A4Z1JFN1), BELL_0064g00170 (A0A4Z1JY97), BELL_0022g00090 (A0A4Z1K0Z2)
